# Mycolic acid biosynthesis - Escherichia coli BL21(DE3)
KEGG pathway ebl00074
Organism: Escherichia coli BL21(DE3) (Prokaryotes > Bacteria > Enterobacteria > Escherichia)
Derived from the reference map by orthology, which does not show that the pathway is active here.
Class: Metabolism > Lipid metabolism

Mycolic acids are alpha-alkyl, beta-hydroxy long-chain fatty acids, which are essential components of the cell walls of mycobacteria and related bacteria such as Nocardia and Rhodococcus. The structures of mycolic acids are composed of a meromycolic chain and an alpha-branch. Functional groups and carbon chain lengths vary depending on the genus, species and strain levels of bacteria. Corynebacteria also synthesize mycolic acids, called corynomycolic acids, which are shorter and less modified than mycobacterial mycolic acids. In mycobacteria, the biosynthetic pathway starts with de novo synthesis and elongation of fatty acids by FAS I and FAS II, respectively. FAS II products undergo further elongation, desaturation and modification to produce meromycolic acids, while carboxylation of very-long-chain acyl-CoA further elongated by FAS I yields carboxyacyl-CoA (alpha-branch). Mycolic beta-ketoester formed by condensation of the activated meromycolic chain and the carboxylated acyl chain, upon reduction, leads to the mature mycolate, TMM (trehalose monomycolate). Mycolyltransferase (Ag85) then catalyzes the transfer of a mycolate from TMM to the cell wall arabinogalactan and to other TMMs to form mAGP and TDM (trehalose dimycolate), respectively.

## Reactions
  Malonyl-CoA + Acyl-carrier protein => Malonyl-[acyl-carrier protein]. Malonyl-CoA + Acyl-carrier protein <=> CoA + Malonyl-[acyl-carrier protein] (R01626, EC 2.3.1.39). Catalysed by [acyl-carrier-protein] S-malonyltransferase: fabD (ECD_01088).
  Apo-[acyl-carrier protein] => Acyl-carrier protein. CoA + Apo-[acyl-carrier protein] <=> Adenosine 3',5'-bisphosphate + Acyl-carrier protein (R01625, EC 2.7.8.7). Catalysed by holo-[acyl-carrier protein] synthase: acpS (ECD_02457); enterobactin synthetase component D / holo-[acyl-carrier protein] synthase: entD (ECD_00549).
